Homologous recombination - Actinokineospora sp. UTMC 2448
KEGG pathway actu03440
Organism: Actinokineospora sp. UTMC 2448 (Prokaryotes > Bacteria > Actinomycetota > Actinokineospora)
Genes are placed on KEGG's reference pathway by orthology. The organism may not use every step.
Class: Genetic Information Processing > Replication and repair

Genes:
ssb_1 (Actkin_04339): Helix-destabilizing protein [K03111]
ssb_2 (Actkin_06440): Helix-destabilizing protein [K03111]
recF (Actkin_00005): DNA replication and repair protein RecF [K03629]
recO (Actkin_01451): Recombination protein O [K03584]
recR (Actkin_00235): Recombination protein RecR [K06187]
recA (Actkin_01620): Recombinase A [K03553]
polA_3 (Actkin_04076): DNA polymerase I [K02335; EC 2.7.7.7]
ruvA (Actkin_01971): Holliday junction ATP-dependent DNA helicase RuvA [K03550]
ruvB (Actkin_01972): Holliday junction ATP-dependent DNA helicase RuvB [K03551; EC 5.6.2.4]
ruvC (Actkin_01970): Crossover junction endodeoxyribonuclease RuvC [K01159; EC 3.1.21.10]
recG (Actkin_04936): ATP-dependent DNA helicase RecG [K03655; EC 5.6.2.4]
dnaE (Actkin_04666): DNA polymerase III subunit alpha [K02337; EC 2.7.7.7]
dnaN_1 (Actkin_00003): DNA polymerase III subunit beta [K02338; EC 2.7.7.7]
dnaN_2 (Actkin_00271): DNA polymerase III subunit beta [K02338; EC 2.7.7.7]
dnaX_1 (Actkin_00232): DNA polymerase III subunit gamma/tau [K02343; EC 2.7.7.7]
Actkin_01398: DNA polymerase III subunit delta [K02340; EC 2.7.7.7]
dnaX_2 (Actkin_00309): DNA polymerase III subunit gamma/tau [K02341; EC 2.7.7.7]
polC_1 (Actkin_01577): DNA polymerase III PolC-type [K02342; EC 2.7.7.7]
priA_1 (Actkin_02034): Primosomal protein N' [K04066; EC 5.6.2.4]
